Organism: Vigna angularis
Source: PlantRegMap
Method: promoter scan with the factor's binding motif, no further support

Genes with the motif in their promoter (162):
Vang11g12910, Vang10g01430, Vang05g10640, Vang03g04660, Vang06g12390, Vang0002ss00920, Vang02g08510, Vang04g09410, Vang03g13270, Vang05g05940, Vang11g16460, Vang0444s00120, Vang0021ss01390, Vang04g13380, Vang06g22760, Vang09g04200, Vang0010ss02480, Vang0145s00480, Vang0236s00180, Vang0032ss00250, Vang0126s00060, Vang02g14770, Vang11g10490, Vang04g12900, Vang01g09170,
Vang0990s00030, Vang07g03110, Vang03g00730, Vang11g03920, Vang04g06760, Vang0013ss00370, Vang0203s00210, Vang0660s00010, Vang11g02190, Vang11g14280, Vang03g14190, Vang09g07090, Vang0051s00590, Vang02g09030, Vang04g05720, Vang03g17170, Vang04g08190, Vang11g14140, Vang0062ss00140, Vang0171s00100, Vang04g01440, Vang03g04780, Vang0045ss01240, Vang0013ss01000, Vang0450s00050,
Vang02g14470, Vang0045ss01730, Vang0071ss00830, Vang0021ss00170, Vang11g08710, Vang06g21620, Vang0022ss04140, Vang0038s00560, Vang03g02030, Vang01g15770, Vang0702s00030, Vang04g13140, Vang0005s01580, Vang0820s00020, Vang06g06640, Vang0090s00050, Vang0607s00010, Vang07g07070, Vang06g15590, Vang0627s00030, Vang01g01640, Vang04g06630, Vang06g21640, Vang0171s00200, Vang01g02290,
Vang0196s00070, Vang0032ss02340, Vang11g04120, Vang0900s00030, Vang06g23810, Vang08g03100, Vang0162s00040, Vang01g15660, Vang09g08800, Vang06g05070, Vang0063ss00690, Vang0173s00080, Vang06g08560, Vang05g08140, Vang04g00570, Vang0586s00020, Vang04g15790, Vang0022ss03360, Vang0065s00090, Vang03g11140, Vang0002ss02020, Vang09g04480, Vang07g08170, Vang0472s00010, Vang0051s00300,
Vang09g04020, Vang06g08040, Vang01g08550, Vang0171s00130, Vang0016ss00400, Vang0005s01460, Vang05g00600, Vang0013ss00700, Vang06g04840, Vang0376s00010, Vang0159s00350, Vang10g03370, Vang0589s00090, Vang02g04980, Vang0090s00210, Vang0022ss02390, Vang0022ss00640, Vang0032ss01350, Vang0318s00070, Vang0203s00310, Vang11g04400, Vang06g18470, Vang0184s00380, Vang11g17090, Vang01g05700,
Vang03g17680, Vang02g00520, Vang05g10430, Vang0349s00230, Vang0126s00030, Vang0522s00020, Vang08g06620, Vang2497s00010, Vang01g16470, Vang01g13170, Vang0045ss01230, Vang0021ss02790, Vang0064ss00880, Vang0033ss00210, Vang07g05500, Vang0032ss00520, Vang06g24140, Vang0041ss00280, Vang0236s00170, Vang11g05750, Vang04g09240, Vang0026ss00400, Vang04g09380, Vang0625s00030, Vang06g19640,
Vang0767s00020, Vang0032ss02060, Vang01g15240, Vang0022ss04780, Vang05g06630, Vang09g01310, Vang08g02750, Vang0182s00460, Vang05g00190, Vang03g14550, Vang11g06860, Vang03g17180

Regulon: Vang06g01270 targets
